One subsystem of Gut microbiome atlas model msp_0181, a genome-scale metabolic model of unclassified Marvinbryantia (metagenomic species pangenome msp_0181): 7 reactions.
The model file names no subsystems; reactions are grouped by the subsystem or pathway that their identifiers have in BiGG, VMH, KEGG or MetaCyc, so a group may be only a fragment of its pathway.

- H2O + Selenomethionine ⇌ NH3 + 2-Oxobutyrate + Methaneselenol in the cytosol. Selenomethionine methanethiol-lyase (deaminating) (EC 4.4.1.11), no gene assigned.
- Selenocysteine + O-Succinylhomoserine ⇌ Succinate + H+ + Selenocystathionine in the cytosol. O-Succinyl-L-homoserine succinate-lyase (adding cysteine) (EC 2.5.1.48), no gene assigned.
- H2O + Selenocystathionine → NH3 + Pyruvate + Selenohomocysteine in the cytosol. Selenocystathionine L-homocysteine-lyase (deaminating) (EC 4.4.1.8), no gene assigned.
- Selenocysteine + O-Phosphorylhomoserine ⇌ Phosphate + H+ + Selenocystathionine in the cytosol. O-Phosphorylhomoserine succinate-lyase (adding cysteine) (EC 2.5.1.48), no gene assigned.
- 3 NADPH + 3 H+ + Selenite → 3 H2O + 3 NADP + Selenide in the cytosol. Hydrogen selenide:NADP+ oxidoreductase (EC 1.8.1.-), no gene assigned.
- H2O + ATP + Selenide ⇌ Phosphate + AMP + 2 H+ + Selenophosphate in the cytosol. ATP:selenide, water phosphotransferase (EC 2.7.9.3), no gene assigned.
- 2 H+ + Selenophosphate + L-Seryl-tRNA(Sec) ⇌ Phosphate + L-Selenocysteinyl-tRNA(Sec) in the cytosol. selenocysteine synthase (EC 2.9.1.1), no gene assigned.

Subsystem: Selenocompound metabolism